Pathway: Carbon fixation pathways in prokaryotes - Selenomonas timonae
KEGG pathway stim00720
Organism: Selenomonas timonae (Prokaryotes > Bacteria > other Bacillota > Selenomonas)
Genes are placed on KEGG's reference pathway by orthology. The organism may not use every step.
Only part of this genome's gene assignments is listed here.
Class: Metabolism > Energy metabolism

Carbon fixation is an important pathway for autotrophs living in various environments. Plants and cyanobacteria fix CO2 as organic compounds using solar energy mainly by the reductive pentose phosphate cycle (also called Calvin cycle, Calvin-Benson cycle, or Calvin-Benson-Bassham cycle). There are, at least, five additional carbon fixation pathways known to exist in autotrophic bacteria and archaea, which differ in reducing compounds, energy source, and oxygen sensitivity of enzymes. (i) The reductive citric acid cycle (Arnon-Buchanan cycle) is found in microaerophiles and anaerobes, such as green sulfur bacteria. In one complete turn of this cycle, four molecules of CO2 are fixed by the enzymes that are sensitive to oxygen, resulting in the production of one molecule of oxaloacetate, which is itself an intermediate of the cycle. (ii) The reductive acetyl-CoA pathway (Wood-Ljungdahl pathway) is found in strictly anaerobic bacteria and archaea (Proteobacteria, Planctomycetes, Spirochaetes, and Euryarchaeota), some of which are methane-forming. A bifunctional enzyme, carbon monoxide dehydrogenase/acetyl-CoA synthase, catalyzes the reactions from CO2 to CO and from CO2 to a methyl group, and then to generate acetyl-CoA. (iii) The 3-hydroxypropionate bicycle is found in some green non-sulphur bacteria of the family Chloroflexaceae. In one complete turn of this bicycle, three molecules of bicarbonate are converted into one molecule of pyruvate. In addition, this bicycle provides the secondary benefit of useful intermediates for biosynthesis: acetyl-CoA, glyoxylate, and succinyl-CoA. (iv) The hydroxypropionate-hydroxybutyrate cycle is found in aerobic Crenarchaeota, Acidianus, Metallosphaera, and Sulfolobales. Some of the intermediates and the carboxylation reactions are the same as in the 3-hydroxypropionate bicycle. One complete turn of this cycle generates two molecules of acetyl-CoA, one of which is reutilized in the the cycle and the other is removed for cell material biosynthesis. (v) The dicarboxylate-hydroxybutyrate cycle was named after its intermediates: succinate (a kind of dicarboxylate) and hydroxybutyrate. This cycle has been found only in Ignicoccus hospitals, a strictly anaerobic hyperthermophilic archaea. Recent genome study suggests that this cycle may exist in Desulfurococcales (to which Ignicoccus belongs) and Thermoproteales (a taxon close to the origin of archaea). The first half of the cycle, from acetyl-CoA to succinate-CoA, corresponds to the reductive citric acid cycle and the latter half of the cycle, from succinate-CoA to two molecules of acetyl-CoA, corresponds to the hydroxypropionate-hydroxybutyrate cycle.

Reactions
* (S)-Methylmalonyl-CoA => (R)-Methylmalonyl-CoA. (R)-Methylmalonyl-CoA <=> (S)-Methylmalonyl-CoA (R02765, EC 5.1.99.1). Catalysed by methylmalonyl-CoA/ethylmalonyl-CoA epimerase: mce (H1B31_04520).
* (R)-Methylmalonyl-CoA <=> Succinyl-CoA (R00833, EC 5.4.99.2). Catalysed by methylmalonyl-CoA mutase: H1B31_03900; methylmalonyl-CoA mutase, N-terminal domain: H1B31_04505; methylmalonyl-CoA mutase, C-terminal domain: H1B31_04510.
* Succinate <=> Fumarate. Quinone + Succinate <=> Hydroquinone + Fumarate (R02164, EC 1.3.5.1). Catalysed by succinate dehydrogenase flavoprotein subunit: sdhA (H1B31_06600).
* Fumarate <=> (S)-Malate. (S)-Malate <=> Fumarate + H2O (R01082, EC 4.2.1.2). Catalysed by fumarate hydratase, class II: fumC (H1B31_00765).
* Acetyl-CoA => Pyruvate. 2 Reduced ferredoxin + Acetyl-CoA + CO2 + 2 H+ <=> 2 Oxidized ferredoxin + Pyruvate + CoA (R01196, EC 1.2.7.1). Catalysed by pyruvate-ferredoxin/flavodoxin oxidoreductase: nifJ (H1B31_09695).
* Acetyl-CoA => Pyruvate. Pyruvate + CoA + Oxidized flavodoxin <=> Acetyl-CoA + CO2 + Reduced flavodoxin (R10866, EC 1.2.8.1). Catalysed by pyruvate-ferredoxin/flavodoxin oxidoreductase: nifJ.
* Oxaloacetate => (S)-Malate. (S)-Malate + NAD+ <=> Oxaloacetate + NADH + H+ (R00342, EC 1.1.1.37). Catalysed by malate dehydrogenase: mdh (H1B31_08765).
* Succinate => Succinyl-CoA. ATP + Succinate + CoA <=> ADP + Orthophosphate + Succinyl-CoA (R00405, EC 6.2.1.5). Catalysed by succinyl-CoA synthetase alpha subunit: sucD (H1B31_01905); succinyl-CoA synthetase beta subunit: sucC (H1B31_01900).
* 10-Formyltetrahydrofolate => 5,10-Methenyltetrahydrofolate. 5,10-Methenyltetrahydrofolate + H2O <=> 10-Formyltetrahydrofolate + H+ (R01655, EC 3.5.4.9). Catalysed by methylenetetrahydrofolate dehydrogenase (NADP+) / methenyltetrahydrofolate cyclohydrolase: folD (H1B31_04465).
* 5,10-Methenyltetrahydrofolate => 5,10-Methylenetetrahydrofolate. 5,10-Methylenetetrahydrofolate + NADP+ <=> 5,10-Methenyltetrahydrofolate + NADPH (R01220, EC 1.5.1.5). Catalysed by methylenetetrahydrofolate dehydrogenase (NADP+) / methenyltetrahydrofolate cyclohydrolase: folD.
